A KEGG organism pathway
Organism: Pantoea ananatis PA13 (Prokaryotes > Bacteria > Enterobacteria > Pantoea)
Projected from a reference pathway through KEGG orthologs, so not all of it need apply to this organism.

## Genes
* PAGR_g1747: flagellar hook-basal body complex protein FliE [K02408]
* PAGR_g1746: flagellar M-ring protein FliF [K02409]
* PAGR_g1745: flagellar motor switch protein FliG [K02410]
* PAGR_g1744: flagellar assembly protein FliH [K02411]
* PAGR_g1743: flagellum-specific ATP synthase FliI [K02412; EC 7.4.2.8]
* PAGR_g1742: flagellar export protein FliJ [K02413]
* PAGR_g1741: flagellar hook-length control protein FliK [K02414]
* PAGR_g1740: flagellar basal body-associated protein FliL [K02415]
* PAGR_g1739: flagellar motor switch protein FliM [K02416]
* PAGR_g1738: flagellar motor switch protein FliN [K02417]
* PAGR_g1737: flagellar biosynthetic protein FliO [K02418]
* PAGR_g1736: flagellar biosynthetic protein FliP [K02419]
* PAGR_g1735: flagellar biosynthetic protein FliQ [K02420]
* PAGR_g1734: flagellar biosynthetic protein FliR [K02421]
* PAGR_g1876: flagellar protein FlhE [K03516]
* PAGR_g1875: flagellar biosynthesis protein FlhA [K02400]
* PAGR_g1874: flagellar biosynthetic protein FlhB [K02401]
* PAGR_g2683: flagella basal body P-ring formation protein FlgA [K02386]
* PAGR_g2682: flagellar basal-body rod protein FlgB [K02387]
* PAGR_g2681: flagellar basal-body rod protein FlgC [K02388]
* PAGR_g2680: flagella basal-body rod modification protein FlgD [K02389]
* PAGR_g2679: flagellar hook protein FlgE [K02390]
* PAGR_g2678: flagellar basal-body rod protein FlgF [K02391]
* PAGR_g2677: flagellar basal-body rod protein FlgG [K02392]
* PAGR_g2676: flagellar L-ring protein FlgH [K02393]
* PAGR_g2675: flagellar basal body P-ring protein FlgI [K02394]
* PAGR_g2674: flagellar rod assembly protein/muramidase FlgJ [K02395]
* PAGR_g2673: flagellar hook-associated protein 1 FlgK [K02396]
* PAGR_g2672: flagellar hook-associated protein 3 FlgL [K02397]
* PAGR_g0723: flagellin FliC [K02406]
* PAGR_g1759: flagellar biosynthesis protein FliC [K02406]
* PAGR_g1760: flagellar biosynthesis protein FliC [K02406]
* PAGR_g1761: flagellar biosynthesis protein FliC [K02406]
* PAGR_g1762: flagellar biosynthesis protein FliC [K02406]
* PAGR_p113: flagellin FliC [K02406]
* PAGR_p148: flagellin protein FliC [K02406]
* PAGR_g1758: flagellar hook-associated protein 2 FliD [K02407]
* PAGR_p114: flagellar hook-associated protein FliD [K02407]
* PAGR_g1757: flagellar biosynthesis protein FliS [K02422]
* PAGR_g1756: flagellar export chaperone FliT [K02423]
* PAGR_g1864: flagellar motor protein MotA [K02556]
* PAGR_g1865: flagellar motor protein MotB [K02557]
* PAGR_g2684: negative regulator of flagellin synthesis FlgM [K02398]
* PAGR_g2685: flagella synthesis protein FlgN [K02399]
* PAGR_g1777: cystine transporter subunit FliY [K02424]
* PAGR_g1775: flagella biosynthesis protein FliZ [K02425]
* PAGR_g0688: RNA polymerase sigma factor RpoD [K03086]
* PAGR_g1862: flagellar transcriptional activator FlhD [K02403]
* PAGR_g1863: flagellar transcriptional activator FlhC [K02402]
* PAGR_g3752: RNA polymerase sigma-54 factor RpoN [K03092]
* PAGR_g1774: RNA polymerase sigma factor for flagellar operon FliA [K02405]

This pathway is Flagellar assembly - Pantoea ananatis PA13.
KEGG pathway paq02040
Class: Cellular Processes > Cell motility
